# Ciclev10026336m.g targets (part 3 of 3)

Organism: Citrus clementina
Source: PlantRegMap
Method: promoter scan with the factor's binding motif, no further support

Genes with the motif in their promoter, continued:
Ciclev10007637m.g, Ciclev10006325m.g, Ciclev10023174m.g, Ciclev10033967m.g, Ciclev10023239m.g, Ciclev10033657m.g, Ciclev10014085m.g, Ciclev10008354m.g, Ciclev10020610m.g, Ciclev10009861m.g, Ciclev10024834m.g, Ciclev10005439m.g, Ciclev10018120m.g, Ciclev10028653m.g, Ciclev10001625m.g, Ciclev10004094m.g, Ciclev10015508m.g, Ciclev10011544m.g, Ciclev10016105m.g, Ciclev10021907m.g, Ciclev10007988m.g, Ciclev10014667m.g, Ciclev10030536m.g, Ciclev10009897m.g, Ciclev10010625m.g,
Ciclev10007787m.g, Ciclev10014327m.g, Ciclev10005894m.g, Ciclev10028316m.g, Ciclev10003808m.g, Ciclev10026763m.g, Ciclev10002365m.g, Ciclev10012836m.g, Ciclev10002396m.g, Ciclev10011670m.g, Ciclev10010668m.g, Ciclev10027455m.g, Ciclev10019620m.g, Ciclev10032700m.g, Ciclev10013641m.g, Ciclev10019797m.g, Ciclev10002965m.g, Ciclev10014762m.g, Ciclev10019729m.g, Ciclev10014748m.g, Ciclev10009082m.g, Ciclev10031132m.g, Ciclev10030624m.g, Ciclev10017084m.g, Ciclev10024139m.g,
Ciclev10019118m.g, Ciclev10033356m.g, Ciclev10007837m.g, Ciclev10002154m.g, Ciclev10009814m.g, Ciclev10023082m.g, Ciclev10002312m.g, Ciclev10003660m.g, Ciclev10024222m.g, Ciclev10022288m.g, Ciclev10008382m.g, Ciclev10026233m.g, Ciclev10030327m.g, Ciclev10033191m.g, Ciclev10022665m.g, Ciclev10007158m.g, Ciclev10020250m.g, Ciclev10021726m.g, Ciclev10018260m.g, Ciclev10027758m.g, Ciclev10033552m.g, Ciclev10026432m.g, Ciclev10020680m.g, Ciclev10023317m.g, Ciclev10014449m.g,
Ciclev10029483m.g, Ciclev10031244m.g, Ciclev10026659m.g, Ciclev10030324m.g, Ciclev10016789m.g, Ciclev10006039m.g, Ciclev10005967m.g, Ciclev10009068m.g, Ciclev10019953m.g, Ciclev10006607m.g, Ciclev10005481m.g, Ciclev10017817m.g, Ciclev10032240m.g, Ciclev10012457m.g, Ciclev10004065m.g, Ciclev10024453m.g, Ciclev10007953m.g, Ciclev10018750m.g, Ciclev10032536m.g, Ciclev10018038m.g, Ciclev10000671m.g, Ciclev10019237m.g, Ciclev10024658m.g, Ciclev10022792m.g, Ciclev10011430m.g,
Ciclev10006997m.g, Ciclev10005631m.g, Ciclev10012337m.g, Ciclev10013114m.g, Ciclev10022297m.g, Ciclev10025775m.g, Ciclev10028818m.g, Ciclev10015577m.g, Ciclev10024078m.g, Ciclev10027059m.g, Ciclev10023939m.g, Ciclev10031311m.g, Ciclev10031760m.g, Ciclev10007630m.g, Ciclev10033519m.g, Ciclev10033213m.g, Ciclev10004039m.g, Ciclev10014515m.g, Ciclev10021025m.g, Ciclev10014281m.g, Ciclev10003823m.g, Ciclev10022555m.g, Ciclev10016629m.g, Ciclev10027499m.g, Ciclev10020400m.g,
Ciclev10028985m.g, Ciclev10017860m.g, Ciclev10013349m.g, Ciclev10023759m.g, Ciclev10024100m.g, Ciclev10012638m.g, Ciclev10003077m.g, Ciclev10012153m.g, Ciclev10024285m.g, Ciclev10013993m.g, Ciclev10024659m.g, Ciclev10008745m.g, Ciclev10011723m.g, Ciclev10009135m.g, Ciclev10002670m.g, Ciclev10029072m.g, Ciclev10004269m.g, Ciclev10000511m.g, Ciclev10013735m.g, Ciclev10010123m.g, Ciclev10001322m.g, Ciclev10029654m.g, Ciclev10007239m.g, Ciclev10004235m.g, Ciclev10014374m.g,
Ciclev10024833m.g, Ciclev10000408m.g, Ciclev10024227m.g, Ciclev10015481m.g, Ciclev10021141m.g, Ciclev10016345m.g, Ciclev10019257m.g, Ciclev10020157m.g, Ciclev10006561m.g, Ciclev10019925m.g, Ciclev10015338m.g, Ciclev10021586m.g, Ciclev10015055m.g, Ciclev10030102m.g, Ciclev10002081m.g, Ciclev10024302m.g, Ciclev10018438m.g, Ciclev10015746m.g, Ciclev10027593m.g, Ciclev10002672m.g, Ciclev10023092m.g, Ciclev10013853m.g, Ciclev10002053m.g, Ciclev10017372m.g, Ciclev10030215m.g,
Ciclev10027982m.g, Ciclev10017869m.g, Ciclev10004844m.g, Ciclev10027218m.g, Ciclev10016580m.g, Ciclev10019622m.g, Ciclev10013077m.g, Ciclev10003330m.g, Ciclev10014009m.g, Ciclev10025659m.g, Ciclev10027410m.g, Ciclev10027072m.g, Ciclev10023533m.g, Ciclev10027907m.g, Ciclev10028067m.g, Ciclev10032303m.g, Ciclev10028947m.g, Ciclev10023383m.g, Ciclev10014954m.g, Ciclev10000109m.g, Ciclev10024013m.g, Ciclev10001648m.g, Ciclev10030739m.g, Ciclev10022969m.g, Ciclev10013823m.g,
Ciclev10024502m.g, Ciclev10030452m.g, Ciclev10025126m.g, Ciclev10004097m.g, Ciclev10005401m.g, Ciclev10008616m.g, Ciclev10014992m.g, Ciclev10031097m.g, Ciclev10021235m.g, Ciclev10005240m.g, Ciclev10013783m.g, Ciclev10018398m.g, Ciclev10015679m.g, Ciclev10003924m.g, Ciclev10001894m.g, Ciclev10023768m.g, Ciclev10004204m.g, Ciclev10006477m.g, Ciclev10020693m.g, Ciclev10027716m.g, Ciclev10030340m.g, Ciclev10011060m.g, Ciclev10000174m.g, Ciclev10025341m.g, Ciclev10032492m.g,
Ciclev10021315m.g, Ciclev10009972m.g, Ciclev10030366m.g, Ciclev10000405m.g, Ciclev10013805m.g, Ciclev10010245m.g, Ciclev10014172m.g, Ciclev10017163m.g, Ciclev10012022m.g, Ciclev10027595m.g, Ciclev10030474m.g, Ciclev10026958m.g, Ciclev10006831m.g, Ciclev10000324m.g, Ciclev10002548m.g, Ciclev10007401m.g, Ciclev10019496m.g, Ciclev10012217m.g, Ciclev10028087m.g, Ciclev10030229m.g, Ciclev10027942m.g, Ciclev10031306m.g, Ciclev10028712m.g, Ciclev10031955m.g, Ciclev10025045m.g,
Ciclev10009401m.g, Ciclev10006584m.g, Ciclev10006151m.g, Ciclev10012518m.g, Ciclev10010197m.g, Ciclev10011685m.g, Ciclev10022444m.g, Ciclev10029012m.g, Ciclev10012906m.g, Ciclev10010634m.g, Ciclev10025094m.g, Ciclev10023948m.g, Ciclev10018269m.g, Ciclev10012322m.g, Ciclev10033029m.g, Ciclev10000768m.g, Ciclev10015548m.g, Ciclev10030842m.g, Ciclev10010555m.g, Ciclev10009585m.g, Ciclev10024764m.g, Ciclev10029166m.g, Ciclev10011063m.g, Ciclev10017712m.g, Ciclev10005433m.g,
Ciclev10013614m.g, Ciclev10002383m.g, Ciclev10000992m.g, Ciclev10010916m.g, Ciclev10027273m.g, Ciclev10023121m.g, Ciclev10003070m.g, Ciclev10014750m.g, Ciclev10024778m.g, Ciclev10032228m.g, Ciclev10028762m.g, Ciclev10027141m.g, Ciclev10007378m.g, Ciclev10025621m.g, Ciclev10019276m.g, Ciclev10001396m.g, Ciclev10031314m.g, Ciclev10004197m.g, Ciclev10031606m.g, Ciclev10018249m.g, Ciclev10024438m.g, Ciclev10032055m.g, Ciclev10009871m.g, Ciclev10027270m.g, Ciclev10024972m.g,
Ciclev10007364m.g, Ciclev10001390m.g, Ciclev10019486m.g, Ciclev10027480m.g, Ciclev10014700m.g, Ciclev10018277m.g, Ciclev10033486m.g, Ciclev10030754m.g, Ciclev10021871m.g, Ciclev10023484m.g, Ciclev10014827m.g, Ciclev10010559m.g, Ciclev10018514m.g, Ciclev10008951m.g, Ciclev10020723m.g, Ciclev10016076m.g, Ciclev10029509m.g, Ciclev10014141m.g, Ciclev10023469m.g, Ciclev10025673m.g, Ciclev10008979m.g, Ciclev10014608m.g, Ciclev10028807m.g, Ciclev10013431m.g, Ciclev10023215m.g,
Ciclev10002573m.g, Ciclev10006572m.g, Ciclev10013434m.g, Ciclev10010393m.g, Ciclev10000067m.g, Ciclev10032221m.g, Ciclev10024057m.g, Ciclev10013373m.g, Ciclev10008017m.g, Ciclev10016100m.g, Ciclev10004114m.g, Ciclev10027429m.g, Ciclev10010322m.g, Ciclev10029679m.g, Ciclev10008581m.g, Ciclev10017067m.g, Ciclev10005544m.g, Ciclev10010710m.g, Ciclev10001636m.g, Ciclev10002844m.g, Ciclev10018443m.g, Ciclev10011133m.g, Ciclev10023302m.g, Ciclev10009411m.g, Ciclev10014187m.g,
Ciclev10010988m.g, Ciclev10027670m.g, Ciclev10006531m.g, Ciclev10015826m.g, Ciclev10027379m.g, Ciclev10016993m.g, Ciclev10024938m.g, Ciclev10010672m.g, Ciclev10027949m.g, Ciclev10008089m.g, Ciclev10017637m.g, Ciclev10024097m.g, Ciclev10028941m.g, Ciclev10033487m.g, Ciclev10033898m.g, Ciclev10025723m.g, Ciclev10033360m.g, Ciclev10026965m.g, Ciclev10015348m.g, Ciclev10013206m.g, Ciclev10032341m.g, Ciclev10018621m.g, Ciclev10003942m.g, Ciclev10021413m.g, Ciclev10029880m.g,
Ciclev10026104m.g, Ciclev10010028m.g, Ciclev10009601m.g, Ciclev10018015m.g, Ciclev10032535m.g, Ciclev10026838m.g, Ciclev10004207m.g, Ciclev10003563m.g, Ciclev10011989m.g, Ciclev10010520m.g, Ciclev10004372m.g, Ciclev10017714m.g, Ciclev10032419m.g, Ciclev10007090m.g, Ciclev10028119m.g, Ciclev10000437m.g, Ciclev10033649m.g, Ciclev10027236m.g, Ciclev10032743m.g, Ciclev10027768m.g, Ciclev10024090m.g, Ciclev10027445m.g, Ciclev10010872m.g, Ciclev10023619m.g, Ciclev10003364m.g,
Ciclev10011487m.g, Ciclev10016020m.g, Ciclev10029771m.g, Ciclev10001513m.g, Ciclev10025028m.g, Ciclev10001424m.g, Ciclev10004877m.g, Ciclev10011749m.g, Ciclev10002260m.g, Ciclev10020291m.g, Ciclev10024851m.g, Ciclev10009657m.g, Ciclev10025865m.g, Ciclev10011166m.g, Ciclev10004971m.g, Ciclev10026821m.g, Ciclev10023850m.g, Ciclev10004129m.g, Ciclev10003149m.g, Ciclev10009768m.g, Ciclev10013598m.g, Ciclev10014775m.g, Ciclev10031644m.g, Ciclev10011405m.g, Ciclev10022751m.g,
Ciclev10014496m.g, Ciclev10018531m.g, Ciclev10027876m.g, Ciclev10026526m.g, Ciclev10026747m.g, Ciclev10021331m.g, Ciclev10017207m.g, Ciclev10014638m.g, Ciclev10011938m.g, Ciclev10025967m.g, Ciclev10016802m.g, Ciclev10020412m.g, Ciclev10029427m.g, Ciclev10005607m.g, Ciclev10024882m.g, Ciclev10001849m.g, Ciclev10003489m.g, Ciclev10017211m.g, Ciclev10006606m.g, Ciclev10027752m.g, Ciclev10024002m.g, Ciclev10018875m.g, Ciclev10003308m.g, Ciclev10024539m.g, Ciclev10026558m.g,
Ciclev10013566m.g, Ciclev10033711m.g, Ciclev10002002m.g, Ciclev10025335m.g, Ciclev10006762m.g, Ciclev10029974m.g, Ciclev10024279m.g, Ciclev10014169m.g, Ciclev10017660m.g, Ciclev10015089m.g, Ciclev10022452m.g, Ciclev10006406m.g, Ciclev10026592m.g, Ciclev10021217m.g, Ciclev10020094m.g, Ciclev10000027m.g, Ciclev10006489m.g, Ciclev10007045m.g, Ciclev10002948m.g, Ciclev10025417m.g, Ciclev10028350m.g, Ciclev10020184m.g, Ciclev10018523m.g, Ciclev10030523m.g, Ciclev10015896m.g,
Ciclev10000428m.g, Ciclev10018883m.g, Ciclev10031408m.g, Ciclev10010119m.g, Ciclev10023053m.g, Ciclev10031207m.g, Ciclev10033741m.g, Ciclev10006930m.g, Ciclev10013185m.g, Ciclev10018350m.g, Ciclev10003257m.g, Ciclev10014026m.g, Ciclev10028521m.g, Ciclev10022930m.g, Ciclev10015898m.g, Ciclev10011894m.g, Ciclev10025985m.g, Ciclev10013282m.g, Ciclev10026946m.g, Ciclev10005677m.g, Ciclev10029291m.g, Ciclev10025863m.g, Ciclev10004063m.g, Ciclev10018566m.g, Ciclev10000347m.g,
Ciclev10020087m.g, Ciclev10032601m.g, Ciclev10002270m.g, Ciclev10021818m.g, Ciclev10001860m.g, Ciclev10021706m.g, Ciclev10015251m.g, Ciclev10017975m.g, Ciclev10026878m.g, Ciclev10019184m.g, Ciclev10017551m.g, Ciclev10002676m.g, Ciclev10030073m.g, Ciclev10027479m.g, Ciclev10004964m.g, Ciclev10020104m.g, Ciclev10033111m.g, Ciclev10026269m.g, Ciclev10006007m.g, Ciclev10002731m.g, Ciclev10005061m.g, Ciclev10032943m.g, Ciclev10018471m.g, Ciclev10011503m.g, Ciclev10019965m.g,
Ciclev10025829m.g, Ciclev10008555m.g, Ciclev10028103m.g, Ciclev10000554m.g, Ciclev10018382m.g, Ciclev10002354m.g, Ciclev10028355m.g, Ciclev10016176m.g, Ciclev10006087m.g, Ciclev10017531m.g, Ciclev10019814m.g, Ciclev10010161m.g, Ciclev10000722m.g, Ciclev10003847m.g, Ciclev10001866m.g, Ciclev10031632m.g, Ciclev10007658m.g, Ciclev10016674m.g, Ciclev10003730m.g, Ciclev10033424m.g, Ciclev10032836m.g, Ciclev10031039m.g, Ciclev10010767m.g, Ciclev10006863m.g, Ciclev10028892m.g,
Ciclev10011081m.g, Ciclev10012173m.g, Ciclev10014794m.g, Ciclev10031020m.g, Ciclev10030757m.g, Ciclev10026802m.g, Ciclev10013380m.g, Ciclev10005190m.g, Ciclev10011843m.g, Ciclev10023376m.g, Ciclev10009739m.g, Ciclev10007403m.g, Ciclev10028211m.g, Ciclev10027188m.g, Ciclev10004790m.g, Ciclev10021090m.g, Ciclev10029039m.g, Ciclev10028649m.g, Ciclev10006638m.g, Ciclev10023354m.g, Ciclev10021113m.g, Ciclev10010641m.g, Ciclev10000177m.g, Ciclev10025137m.g, Ciclev10013576m.g,
Ciclev10015565m.g, Ciclev10011580m.g, Ciclev10007155m.g, Ciclev10027040m.g, Ciclev10015039m.g, Ciclev10020742m.g, Ciclev10021958m.g, Ciclev10024240m.g, Ciclev10032570m.g, Ciclev10015828m.g, Ciclev10002679m.g, Ciclev10000784m.g, Ciclev10004328m.g, Ciclev10004673m.g, Ciclev10003317m.g, Ciclev10030159m.g, Ciclev10031888m.g, Ciclev10016037m.g, Ciclev10008319m.g, Ciclev10016999m.g, Ciclev10032192m.g, Ciclev10002151m.g, Ciclev10003277m.g, Ciclev10012753m.g, Ciclev10008044m.g,
Ciclev10032357m.g, Ciclev10005611m.g, Ciclev10028150m.g, Ciclev10013307m.g, Ciclev10015851m.g, Ciclev10026404m.g, Ciclev10005312m.g, Ciclev10016117m.g, Ciclev10025237m.g, Ciclev10020033m.g, Ciclev10004055m.g, Ciclev10007373m.g, Ciclev10007937m.g, Ciclev10029714m.g, Ciclev10016668m.g, Ciclev10033500m.g, Ciclev10021960m.g, Ciclev10020011m.g, Ciclev10011931m.g, Ciclev10033592m.g, Ciclev10015872m.g, Ciclev10015608m.g, Ciclev10018235m.g, Ciclev10001261m.g, Ciclev10022440m.g,
Ciclev10014178m.g, Ciclev10030752m.g, Ciclev10020323m.g, Ciclev10024008m.g, Ciclev10007663m.g, Ciclev10012479m.g, Ciclev10032269m.g, Ciclev10003252m.g, Ciclev10008851m.g, Ciclev10004226m.g, Ciclev10013164m.g, Ciclev10032073m.g, Ciclev10008923m.g, Ciclev10010504m.g, Ciclev10024916m.g, Ciclev10027839m.g, Ciclev10003644m.g, Ciclev10018847m.g, Ciclev10006302m.g, Ciclev10024708m.g, Ciclev10011329m.g, Ciclev10019765m.g, Ciclev10014378m.g, Ciclev10018617m.g, Ciclev10013448m.g,
Ciclev10025008m.g, Ciclev10018590m.g, Ciclev10020794m.g, Ciclev10001623m.g, Ciclev10031163m.g, Ciclev10001720m.g, Ciclev10024111m.g, Ciclev10009422m.g, Ciclev10010778m.g, Ciclev10023529m.g, Ciclev10017490m.g, Ciclev10001558m.g, Ciclev10016881m.g, Ciclev10023757m.g, Ciclev10030246m.g, Ciclev10003869m.g, Ciclev10032259m.g, Ciclev10025301m.g, Ciclev10017686m.g, Ciclev10022824m.g, Ciclev10030805m.g, Ciclev10028831m.g, Ciclev10012148m.g, Ciclev10011982m.g, Ciclev10004293m.g,
Ciclev10010312m.g, Ciclev10004131m.g, Ciclev10003387m.g, Ciclev10020918m.g, Ciclev10031003m.g, Ciclev10008922m.g, Ciclev10017919m.g, Ciclev10033899m.g, Ciclev10033855m.g, Ciclev10030794m.g, Ciclev10006444m.g, Ciclev10020943m.g, Ciclev10033703m.g, Ciclev10032191m.g, Ciclev10021891m.g, Ciclev10030029m.g, Ciclev10014081m.g, Ciclev10027728m.g, Ciclev10030105m.g, Ciclev10013666m.g, Ciclev10006173m.g, Ciclev10025461m.g, Ciclev10011271m.g, Ciclev10014092m.g, Ciclev10026597m.g,
Ciclev10009738m.g, Ciclev10019014m.g, Ciclev10005906m.g, Ciclev10031002m.g, Ciclev10015966m.g, Ciclev10008369m.g, Ciclev10007869m.g, Ciclev10017328m.g, Ciclev10026539m.g, Ciclev10020614m.g, Ciclev10018083m.g, Ciclev10025609m.g, Ciclev10018033m.g, Ciclev10032808m.g, Ciclev10012528m.g, Ciclev10004715m.g, Ciclev10024517m.g, Ciclev10026493m.g, Ciclev10002484m.g, Ciclev10007180m.g, Ciclev10028930m.g, Ciclev10006894m.g, Ciclev10023540m.g, Ciclev10010244m.g, Ciclev10007397m.g,
Ciclev10013978m.g, Ciclev10012508m.g, Ciclev10032532m.g, Ciclev10026505m.g, Ciclev10022463m.g, Ciclev10019317m.g, Ciclev10018942m.g, Ciclev10023305m.g, Ciclev10006230m.g, Ciclev10008040m.g, Ciclev10023693m.g, Ciclev10030573m.g, Ciclev10004079m.g, Ciclev10027719m.g, Ciclev10021224m.g, Ciclev10024293m.g, Ciclev10004970m.g, Ciclev10025130m.g, Ciclev10013320m.g, Ciclev10018418m.g, Ciclev10033813m.g, Ciclev10006843m.g, Ciclev10016841m.g, Ciclev10008863m.g, Ciclev10024605m.g,
Ciclev10023033m.g, Ciclev10028964m.g, Ciclev10013767m.g, Ciclev10027682m.g, Ciclev10003695m.g, Ciclev10018237m.g, Ciclev10028944m.g, Ciclev10018016m.g, Ciclev10023920m.g, Ciclev10007305m.g, Ciclev10012903m.g, Ciclev10030708m.g, Ciclev10006192m.g, Ciclev10025305m.g, Ciclev10013729m.g, Ciclev10015477m.g, Ciclev10024823m.g, Ciclev10016989m.g, Ciclev10012395m.g, Ciclev10010051m.g, Ciclev10027850m.g, Ciclev10028345m.g, Ciclev10004456m.g, Ciclev10028504m.g, Ciclev10024186m.g,
Ciclev10029901m.g, Ciclev10002566m.g, Ciclev10007677m.g, Ciclev10011764m.g, Ciclev10013809m.g, Ciclev10022303m.g, Ciclev10017624m.g, Ciclev10030706m.g, Ciclev10007739m.g, Ciclev10023806m.g, Ciclev10030490m.g, Ciclev10020521m.g, Ciclev10011139m.g, Ciclev10023444m.g, Ciclev10016995m.g, Ciclev10018915m.g, Ciclev10010069m.g, Ciclev10002282m.g, Ciclev10030400m.g, Ciclev10025304m.g, Ciclev10028618m.g, Ciclev10015907m.g, Ciclev10009831m.g, Ciclev10023598m.g, Ciclev10003980m.g,
Ciclev10009218m.g, Ciclev10023024m.g, Ciclev10031808m.g, Ciclev10026525m.g, Ciclev10007912m.g, Ciclev10003533m.g, Ciclev10020814m.g, Ciclev10010058m.g, Ciclev10030202m.g, Ciclev10024065m.g, Ciclev10007546m.g, Ciclev10030487m.g, Ciclev10018328m.g, Ciclev10022025m.g, Ciclev10004567m.g, Ciclev10014868m.g, Ciclev10011137m.g, Ciclev10017440m.g, Ciclev10006184m.g, Ciclev10016502m.g, Ciclev10017481m.g, Ciclev10024618m.g, Ciclev10030950m.g, Ciclev10021880m.g, Ciclev10010287m.g,
Ciclev10030510m.g, Ciclev10002749m.g, Ciclev10007470m.g, Ciclev10019915m.g, Ciclev10015676m.g, Ciclev10010329m.g, Ciclev10019386m.g, Ciclev10017251m.g, Ciclev10008924m.g, Ciclev10024135m.g, Ciclev10007895m.g, Ciclev10028418m.g, Ciclev10029245m.g, Ciclev10022720m.g, Ciclev10022088m.g, Ciclev10019999m.g, Ciclev10005777m.g, Ciclev10005113m.g, Ciclev10009635m.g, Ciclev10006032m.g, Ciclev10031651m.g, Ciclev10007241m.g, Ciclev10033510m.g, Ciclev10017274m.g, Ciclev10020156m.g,
Ciclev10006014m.g, Ciclev10006054m.g, Ciclev10000849m.g, Ciclev10015290m.g, Ciclev10008758m.g, Ciclev10024066m.g, Ciclev10014701m.g, Ciclev10007150m.g, Ciclev10033021m.g, Ciclev10011997m.g, Ciclev10025337m.g, Ciclev10022357m.g, Ciclev10010931m.g, Ciclev10005484m.g, Ciclev10031372m.g, Ciclev10025449m.g, Ciclev10033382m.g, Ciclev10004626m.g, Ciclev10027641m.g, Ciclev10031217m.g, Ciclev10031278m.g, Ciclev10010827m.g, Ciclev10002163m.g, Ciclev10013937m.g, Ciclev10004351m.g,
Ciclev10031892m.g, Ciclev10001031m.g, Ciclev10018663m.g, Ciclev10018506m.g, Ciclev10025791m.g, Ciclev10023411m.g, Ciclev10004227m.g, Ciclev10029942m.g, Ciclev10005073m.g, Ciclev10017364m.g, Ciclev10032693m.g, Ciclev10027859m.g, Ciclev10011703m.g, Ciclev10030649m.g, Ciclev10017556m.g, Ciclev10028007m.g, Ciclev10022320m.g, Ciclev10023788m.g, Ciclev10012033m.g, Ciclev10020134m.g, Ciclev10027264m.g, Ciclev10018213m.g, Ciclev10031834m.g, Ciclev10009734m.g, Ciclev10013510m.g,
Ciclev10027395m.g, Ciclev10010419m.g, Ciclev10019374m.g, Ciclev10004380m.g, Ciclev10004255m.g, Ciclev10018720m.g, Ciclev10033861m.g, Ciclev10005068m.g, Ciclev10013874m.g, Ciclev10011017m.g, Ciclev10002972m.g, Ciclev10023913m.g, Ciclev10009553m.g, Ciclev10031395m.g, Ciclev10010519m.g, Ciclev10010751m.g, Ciclev10023754m.g, Ciclev10021843m.g, Ciclev10016732m.g, Ciclev10014719m.g, Ciclev10031537m.g, Ciclev10009263m.g, Ciclev10024813m.g, Ciclev10029222m.g, Ciclev10028994m.g,
Ciclev10025777m.g, Ciclev10020463m.g, Ciclev10014997m.g, Ciclev10001840m.g, Ciclev10024503m.g, Ciclev10023483m.g, Ciclev10026517m.g, Ciclev10027976m.g, Ciclev10000225m.g, Ciclev10015505m.g, Ciclev10026892m.g, Ciclev10021509m.g, Ciclev10014789m.g, Ciclev10026854m.g, Ciclev10002106m.g, Ciclev10005907m.g, Ciclev10003975m.g, Ciclev10005221m.g, Ciclev10002605m.g, Ciclev10017225m.g, Ciclev10011724m.g, Ciclev10015634m.g, Ciclev10012381m.g, Ciclev10003218m.g, Ciclev10028114m.g,
Ciclev10024971m.g, Ciclev10016279m.g, Ciclev10020781m.g, Ciclev10011477m.g, Ciclev10004916m.g, Ciclev10003906m.g, Ciclev10002113m.g, Ciclev10024170m.g, Ciclev10012959m.g, Ciclev10028466m.g, Ciclev10006400m.g, Ciclev10016427m.g, Ciclev10029545m.g, Ciclev10030001m.g, Ciclev10002377m.g, Ciclev10020428m.g, Ciclev10026522m.g, Ciclev10007545m.g, Ciclev10008941m.g, Ciclev10000653m.g, Ciclev10017577m.g, Ciclev10004554m.g, Ciclev10002691m.g, Ciclev10033499m.g, Ciclev10017807m.g,
Ciclev10019438m.g, Ciclev10007458m.g, Ciclev10031360m.g, Ciclev10012993m.g, Ciclev10031991m.g, Ciclev10016247m.g, Ciclev10015989m.g, Ciclev10002011m.g, Ciclev10030522m.g, Ciclev10024461m.g, Ciclev10025838m.g, Ciclev10008866m.g, Ciclev10022495m.g, Ciclev10006711m.g, Ciclev10028424m.g, Ciclev10032089m.g, Ciclev10000581m.g, Ciclev10005219m.g, Ciclev10006772m.g, Ciclev10019410m.g, Ciclev10000835m.g, Ciclev10000585m.g, Ciclev10024912m.g, Ciclev10020348m.g, Ciclev10028005m.g,
Ciclev10004384m.g, Ciclev10013109m.g, Ciclev10012571m.g, Ciclev10000593m.g, Ciclev10010076m.g, Ciclev10007384m.g, Ciclev10003819m.g, Ciclev10021045m.g, Ciclev10007511m.g, Ciclev10030505m.g, Ciclev10030681m.g, Ciclev10001035m.g, Ciclev10002288m.g, Ciclev10019760m.g, Ciclev10021690m.g, Ciclev10029868m.g, Ciclev10028237m.g, Ciclev10011132m.g, Ciclev10006505m.g, Ciclev10008980m.g, Ciclev10002698m.g, Ciclev10025944m.g, Ciclev10032160m.g, Ciclev10018195m.g, Ciclev10021923m.g,
Ciclev10001314m.g, Ciclev10014122m.g, Ciclev10012141m.g, Ciclev10020645m.g, Ciclev10012327m.g, Ciclev10030723m.g, Ciclev10021384m.g, Ciclev10028901m.g, Ciclev10000528m.g, Ciclev10007389m.g, Ciclev10020922m.g, Ciclev10014330m.g, Ciclev10016417m.g, Ciclev10006575m.g, Ciclev10029843m.g, Ciclev10011159m.g, Ciclev10019250m.g, Ciclev10011987m.g, Ciclev10005911m.g, Ciclev10012094m.g, Ciclev10027356m.g, Ciclev10017696m.g, Ciclev10006632m.g, Ciclev10018294m.g, Ciclev10003517m.g,
Ciclev10031874m.g, Ciclev10011609m.g, Ciclev10014820m.g, Ciclev10027939m.g, Ciclev10030694m.g, Ciclev10020038m.g, Ciclev10021877m.g, Ciclev10004842m.g, Ciclev10005034m.g, Ciclev10000269m.g, Ciclev10015043m.g, Ciclev10023795m.g, Ciclev10011638m.g, Ciclev10010934m.g, Ciclev10010816m.g, Ciclev10005071m.g, Ciclev10033569m.g, Ciclev10022662m.g, Ciclev10024463m.g, Ciclev10014151m.g, Ciclev10029409m.g, Ciclev10031604m.g, Ciclev10004940m.g, Ciclev10014642m.g, Ciclev10010388m.g,
Ciclev10010719m.g, Ciclev10003181m.g, Ciclev10006736m.g, Ciclev10018602m.g, Ciclev10024454m.g, Ciclev10002186m.g, Ciclev10012817m.g, Ciclev10004272m.g, Ciclev10017544m.g, Ciclev10024571m.g, Ciclev10000459m.g, Ciclev10019840m.g, Ciclev10013847m.g, Ciclev10021938m.g, Ciclev10023018m.g, Ciclev10010810m.g, Ciclev10014237m.g, Ciclev10007698m.g, Ciclev10032226m.g, Ciclev10019962m.g, Ciclev10031329m.g, Ciclev10031213m.g, Ciclev10013953m.g, Ciclev10033298m.g, Ciclev10016239m.g,
Ciclev10022669m.g, Ciclev10018452m.g, Ciclev10024246m.g, Ciclev10006681m.g, Ciclev10028368m.g, Ciclev10028403m.g, Ciclev10031036m.g, Ciclev10005570m.g, Ciclev10027423m.g, Ciclev10011664m.g, Ciclev10014540m.g, Ciclev10004799m.g, Ciclev10001007m.g, Ciclev10007123m.g, Ciclev10032994m.g, Ciclev10013759m.g, Ciclev10014402m.g, Ciclev10026251m.g, Ciclev10007366m.g, Ciclev10019161m.g, Ciclev10013015m.g, Ciclev10032426m.g, Ciclev10017539m.g, Ciclev10017536m.g, Ciclev10003597m.g,
Ciclev10019614m.g, Ciclev10010873m.g, Ciclev10021913m.g, Ciclev10014310m.g, Ciclev10003390m.g, Ciclev10001433m.g, Ciclev10026328m.g, Ciclev10026757m.g, Ciclev10011084m.g, Ciclev10029210m.g, Ciclev10014809m.g, Ciclev10002540m.g, Ciclev10024729m.g, Ciclev10010459m.g, Ciclev10000587m.g, Ciclev10020013m.g, Ciclev10005793m.g, Ciclev10021427m.g, Ciclev10029263m.g, Ciclev10031210m.g, Ciclev10020385m.g, Ciclev10033554m.g, Ciclev10030254m.g, Ciclev10009050m.g, Ciclev10004874m.g,
Ciclev10027353m.g, Ciclev10018708m.g, Ciclev10002432m.g, Ciclev10006897m.g, Ciclev10028058m.g, Ciclev10007304m.g, Ciclev10011554m.g, Ciclev10006392m.g, Ciclev10025379m.g, Ciclev10000575m.g, Ciclev10017876m.g, Ciclev10031362m.g, Ciclev10014896m.g, Ciclev10010700m.g, Ciclev10022799m.g, Ciclev10019968m.g, Ciclev10000389m.g, Ciclev10033518m.g, Ciclev10017898m.g, Ciclev10015207m.g, Ciclev10023489m.g, Ciclev10005327m.g, Ciclev10018216m.g, Ciclev10017006m.g, Ciclev10020730m.g,
Ciclev10017617m.g, Ciclev10018391m.g, Ciclev10006714m.g, Ciclev10024691m.g, Ciclev10009257m.g, Ciclev10017047m.g, Ciclev10032689m.g, Ciclev10022855m.g, Ciclev10013382m.g, Ciclev10022762m.g, Ciclev10017350m.g, Ciclev10016122m.g, Ciclev10024661m.g, Ciclev10031694m.g, Ciclev10025027m.g, Ciclev10024375m.g, Ciclev10018775m.g, Ciclev10021373m.g, Ciclev10024692m.g, Ciclev10014844m.g, Ciclev10002884m.g, Ciclev10023573m.g, Ciclev10026947m.g, Ciclev10009825m.g, Ciclev10002616m.g,
Ciclev10019124m.g, Ciclev10020175m.g, Ciclev10007596m.g, Ciclev10031013m.g, Ciclev10017106m.g, Ciclev10015958m.g, Ciclev10003594m.g, Ciclev10012511m.g, Ciclev10015940m.g, Ciclev10024152m.g, Ciclev10000557m.g, Ciclev10024867m.g, Ciclev10012051m.g, Ciclev10015606m.g, Ciclev10004423m.g, Ciclev10005278m.g, Ciclev10008255m.g, Ciclev10030933m.g, Ciclev10001020m.g, Ciclev10015393m.g, Ciclev10028144m.g, Ciclev10000678m.g, Ciclev10007444m.g, Ciclev10010371m.g, Ciclev10023580m.g,
Ciclev10012154m.g, Ciclev10029324m.g, Ciclev10009283m.g, Ciclev10003451m.g, Ciclev10029537m.g, Ciclev10020312m.g, Ciclev10018812m.g, Ciclev10021061m.g, Ciclev10019957m.g, Ciclev10028908m.g, Ciclev10026991m.g, Ciclev10021104m.g, Ciclev10005189m.g, Ciclev10009946m.g, Ciclev10017453m.g, Ciclev10028530m.g, Ciclev10004856m.g, Ciclev10006367m.g, Ciclev10017882m.g, Ciclev10000311m.g, Ciclev10000842m.g, Ciclev10010162m.g, Ciclev10009913m.g, Ciclev10028448m.g, Ciclev10016618m.g,
Ciclev10006613m.g, Ciclev10024381m.g, Ciclev10010786m.g, Ciclev10016262m.g, Ciclev10009663m.g, Ciclev10027540m.g, Ciclev10013939m.g, Ciclev10020207m.g, Ciclev10007076m.g, Ciclev10022652m.g, Ciclev10001232m.g, Ciclev10029879m.g, Ciclev10027624m.g, Ciclev10032099m.g, Ciclev10015582m.g, Ciclev10026951m.g, Ciclev10029864m.g, Ciclev10030044m.g, Ciclev10011410m.g, Ciclev10013605m.g, Ciclev10029019m.g, Ciclev10013757m.g, Ciclev10007263m.g, Ciclev10030994m.g, Ciclev10026754m.g,
Ciclev10010145m.g, Ciclev10020852m.g, Ciclev10020776m.g, Ciclev10033269m.g, Ciclev10027732m.g, Ciclev10003972m.g, Ciclev10020487m.g, Ciclev10006117m.g, Ciclev10021862m.g, Ciclev10002788m.g, Ciclev10025528m.g, Ciclev10027000m.g, Ciclev10028470m.g, Ciclev10003496m.g, Ciclev10017510m.g, Ciclev10027532m.g, Ciclev10014855m.g, Ciclev10011338m.g, Ciclev10024397m.g, Ciclev10022256m.g, Ciclev10010889m.g, Ciclev10030186m.g, Ciclev10003545m.g, Ciclev10013655m.g, Ciclev10010502m.g,
Ciclev10022582m.g, Ciclev10013230m.g, Ciclev10013687m.g, Ciclev10014617m.g, Ciclev10032709m.g, Ciclev10022884m.g, Ciclev10010510m.g, Ciclev10028356m.g, Ciclev10025043m.g, Ciclev10022740m.g, Ciclev10008315m.g, Ciclev10023969m.g, Ciclev10000013m.g, Ciclev10027840m.g, Ciclev10023091m.g, Ciclev10009318m.g, Ciclev10001154m.g, Ciclev10003585m.g, Ciclev10026360m.g, Ciclev10017334m.g, Ciclev10030197m.g, Ciclev10014995m.g, Ciclev10009489m.g, Ciclev10018879m.g, Ciclev10033800m.g,
Ciclev10003384m.g, Ciclev10013825m.g, Ciclev10015484m.g, Ciclev10021469m.g, Ciclev10031179m.g, Ciclev10008455m.g, Ciclev10002351m.g, Ciclev10027210m.g, Ciclev10027512m.g, Ciclev10010779m.g, Ciclev10002220m.g, Ciclev10021497m.g, Ciclev10009124m.g, Ciclev10010095m.g, Ciclev10026355m.g, Ciclev10025783m.g, Ciclev10025891m.g, Ciclev10011406m.g, Ciclev10024519m.g, Ciclev10013232m.g, Ciclev10001399m.g, Ciclev10030094m.g, Ciclev10025958m.g, Ciclev10020705m.g, Ciclev10014510m.g,
Ciclev10019211m.g, Ciclev10007249m.g, Ciclev10018832m.g, Ciclev10021506m.g, Ciclev10029073m.g, Ciclev10018362m.g, Ciclev10018013m.g, Ciclev10031728m.g, Ciclev10023909m.g, Ciclev10001078m.g, Ciclev10005905m.g, Ciclev10032913m.g, Ciclev10021677m.g, Ciclev10006390m.g, Ciclev10014023m.g, Ciclev10009053m.g, Ciclev10031324m.g, Ciclev10009114m.g, Ciclev10022220m.g, Ciclev10020551m.g, Ciclev10023101m.g, Ciclev10020578m.g, Ciclev10027894m.g, Ciclev10012756m.g, Ciclev10000297m.g,
Ciclev10024994m.g, Ciclev10023498m.g, Ciclev10033620m.g, Ciclev10001211m.g, Ciclev10009548m.g, Ciclev10028483m.g, Ciclev10019529m.g, Ciclev10019194m.g, Ciclev10029672m.g, Ciclev10000760m.g, Ciclev10031034m.g, Ciclev10011684m.g, Ciclev10026745m.g, Ciclev10024035m.g, Ciclev10004147m.g, Ciclev10018028m.g, Ciclev10007475m.g, Ciclev10030514m.g, Ciclev10011576m.g, Ciclev10027089m.g, Ciclev10010402m.g, Ciclev10024866m.g, Ciclev10027763m.g, Ciclev10020034m.g, Ciclev10033674m.g,
Ciclev10026573m.g, Ciclev10000312m.g, Ciclev10027597m.g, Ciclev10027420m.g, Ciclev10009999m.g, Ciclev10019806m.g, Ciclev10029894m.g, Ciclev10011672m.g, Ciclev10016976m.g, Ciclev10005529m.g, Ciclev10029317m.g, Ciclev10027100m.g, Ciclev10018876m.g, Ciclev10031846m.g, Ciclev10003759m.g, Ciclev10007018m.g, Ciclev10010953m.g, Ciclev10020441m.g, Ciclev10023697m.g, Ciclev10024146m.g, Ciclev10027825m.g, Ciclev10004645m.g, Ciclev10026847m.g, Ciclev10002991m.g, Ciclev10016980m.g,
Ciclev10009426m.g, Ciclev10015105m.g, Ciclev10033905m.g, Ciclev10024489m.g, Ciclev10027501m.g, Ciclev10012739m.g, Ciclev10011482m.g, Ciclev10028052m.g, Ciclev10013205m.g, Ciclev10004597m.g, Ciclev10013711m.g, Ciclev10024513m.g, Ciclev10014977m.g, Ciclev10012205m.g, Ciclev10029385m.g, Ciclev10011737m.g, Ciclev10026054m.g, Ciclev10018706m.g, Ciclev10006929m.g, Ciclev10022104m.g, Ciclev10018953m.g, Ciclev10032279m.g, Ciclev10030476m.g, Ciclev10008466m.g, Ciclev10020796m.g,
Ciclev10032710m.g, Ciclev10009281m.g, Ciclev10003374m.g, Ciclev10019630m.g, Ciclev10026333m.g, Ciclev10013394m.g, Ciclev10014502m.g, Ciclev10006838m.g, Ciclev10017594m.g, Ciclev10018447m.g, Ciclev10014587m.g, Ciclev10022996m.g, Ciclev10017627m.g, Ciclev10017355m.g, Ciclev10004124m.g, Ciclev10022368m.g, Ciclev10025445m.g, Ciclev10000846m.g, Ciclev10020913m.g, Ciclev10023925m.g, Ciclev10001178m.g, Ciclev10025750m.g, Ciclev10001386m.g, Ciclev10019894m.g, Ciclev10030291m.g,
Ciclev10025314m.g, Ciclev10015378m.g, Ciclev10015684m.g, Ciclev10004387m.g, Ciclev10001524m.g, Ciclev10026953m.g, Ciclev10033192m.g, Ciclev10007670m.g, Ciclev10024688m.g, Ciclev10024471m.g, Ciclev10020692m.g, Ciclev10021329m.g, Ciclev10023961m.g, Ciclev10028089m.g, Ciclev10021220m.g, Ciclev10016255m.g, Ciclev10005981m.g, Ciclev10005615m.g, Ciclev10012623m.g, Ciclev10025470m.g, Ciclev10016039m.g, Ciclev10012522m.g, Ciclev10017952m.g, Ciclev10015375m.g, Ciclev10020958m.g,
Ciclev10009855m.g, Ciclev10023967m.g, Ciclev10027654m.g, Ciclev10005194m.g, Ciclev10024955m.g, Ciclev10031739m.g, Ciclev10030816m.g, Ciclev10006795m.g, Ciclev10013824m.g
